Organism: Aliidiomarina halalkaliphila. Proteins placed by automatic annotation (unreviewed entries).

Sub-pathway: N(2)-acetyl-L-ornithine from L-glutamate
Step 3 of 4: N-acetyl-gamma-glutamyl-phosphate reductase (EC 1.2.1.38). Genes: argC (FM042_02720, A0A552X679)
  N-acetyl-L-glutamate 5-semialdehyde + phosphate + NADP(+) = N-acetyl-L-glutamyl 5-phosphate + NADPH + H(+) [RHEA:21588]
Step 4 of 4: acetylornithine transaminase (EC 2.6.1.11). Genes: argD (FM042_10030, A0A552X0C7)
  N(2)-acetyl-L-ornithine + 2-oxoglutarate = N-acetyl-L-glutamate 5-semialdehyde + L-glutamate [RHEA:18049]

Sub-pathway: carbamoyl phosphate from bicarbonate
Step 1 of 1: carbamoyl-phosphate synthase (glutamine-hydrolyzing) (EC 6.3.5.5). Genes: carA (FM042_00485, A0A552X2X5)
  hydrogencarbonate + L-glutamine + 2 ATP + H2O = carbamoyl phosphate + L-glutamate + 2 ADP + phosphate + 2 H(+) [RHEA:18633]
  L-glutamine + H2O = L-glutamate + NH4(+) [RHEA:15889]
Step 1 of 1: carbamoyl-phosphate synthase (glutamine-hydrolyzing) (EC 6.3.5.5); carbamoyl-phosphate synthase (ammonia) (EC 6.3.4.16). Genes: carB (FM042_00490, A0A552X327)
  hydrogencarbonate + L-glutamine + 2 ATP + H2O = carbamoyl phosphate + L-glutamate + 2 ADP + phosphate + 2 H(+) [RHEA:18633]
  hydrogencarbonate + NH4(+) + 2 ATP = carbamoyl phosphate + 2 ADP + phosphate + 2 H(+) [RHEA:18029]

Sub-pathway: L-arginine from L-ornithine and carbamoyl phosphate
Step 2 of 3: argininosuccinate synthase (EC 6.3.4.5). Genes: argG (FM042_02705, A0A552X497)
  L-citrulline + L-aspartate + ATP = 2-(N(omega)-L-arginino)succinate + AMP + diphosphate + H(+) [RHEA:10932]
Step 3 of 3: argininosuccinate lyase (EC 4.3.2.1); amino-acid N-acetyltransferase (EC 2.3.1.1). Genes: argH (FM042_02700, A0A552X467)
  2-(N(omega)-L-arginino)succinate = fumarate + L-arginine [RHEA:24020]
  L-glutamate + acetyl-CoA = N-acetyl-L-glutamate + CoA + H(+) [RHEA:24292]

Not placed at a step:
Other members. Genes: argR (FM042_05925, A0A552X5R3)

Pathway: L-arginine biosynthesis (amino-acid biosynthesis) in Aliidiomarina halalkaliphila.
